Sulfur metabolism - Nocardia yunnanensis
KEGG pathway nyu00920
Organism: Nocardia yunnanensis (Prokaryotes > Bacteria > Actinomycetota > Nocardia)
Projected from a reference pathway through KEGG orthologs, so not all of it need apply to this organism.
Class: Metabolism > Energy metabolism

Sulfur is an essential element for life and the metabolism of organic sulfur compounds plays an important role in the global sulfur cycle. Sulfur occurs in various oxidation states ranging from +6 in sulfate to -2 in sulfide (H2S). Sulfate reduction can occur in both an energy consuming assimilatory pathway and an energy producing dissimilatory pathway. The assimilatory pathway, which is found in a wide range of organisms, produces reduced sulfur compounds for the biosynthesis of S-containing amino acids and does not lead to direct excretion of sulfide. In the dissimilatory pathway, which is restricted to obligatory anaerobic bacterial and archaeal lineages, sulfate (or sulfur) is the terminal electron acceptor of the respiratory chain producing large quantities of inorganic sulfide. Both pathways start from the activation of sulfate by reaction with ATP to form adenylyl sulfate (APS). In the assimilatory pathway APS is converted to 3'-phosphoadenylyl sulfate (PAPS) and then reduced to sulfite, and sulfite is further reduced to sulfide by the assimilatory sulfite reductase. In the dissimilatory pathway APS is directly reduced to sulfite, and sulfite is further reduced to sulfide by the dissimilatory sulfite reductase. The capacity for oxidation of sulfur is quite widespread among bacteria and archaea, comprising phototrophs and chemolithoautotrophs. The SOX (sulfur-oxidation) system is a well-known sulfur oxidation pathway and is found in both photosynthetic and non-photosynthetic sulfur-oxidizing bacteria. Green sulfur bacteria and purple sulfur bacteria carry out anoxygenic photosynthesis with reduced sulfur compounds such as sulfide and elemental sulfur, as well as thiosulfate (in some species with the SOX system), as the electron donor for photoautotrophic growth. In some chemolithoautotrophic sulfur oxidizers (such as Thiobacillus denitrificans), it has been suggested that dissimilatory sulfur reduction enzymes operate in the reverse direction, forming a sulfur oxidation pathway from sulfite to APS and then to sulfate.

Assimilatory sulfate reduction, sulfate => H2S (module M00176, complete in this genome):
1. Sulfate <=> Adenylyl sulfate. ATP + Sulfate <=> Diphosphate + Adenylyl sulfate (R00529, EC 2.7.7.4). Catalysed by bifunctional enzyme CysN/CysC: cysC (D7D52_18675); sulfate adenylyltransferase subunit 1: D7D52_23805; sulfate adenylyltransferase subunit 2: cysD (D7D52_18670), D7D52_23800.
2. Adenylyl sulfate => 3'-Phosphoadenylyl sulfate. ATP + Adenylyl sulfate <=> ADP + 3'-Phosphoadenylyl sulfate (R00509, EC 2.7.1.25). Catalysed by bifunctional enzyme CysN/CysC: cysC.
3. 3'-Phosphoadenylyl sulfate => Sulfite. Thioredoxin + 3'-Phosphoadenylyl sulfate <=> Thioredoxin disulfide + Sulfite + Adenosine 3',5'-bisphosphate (R02021, EC 1.8.4.8). Catalysed by phosphoadenosine phosphosulfate reductase: D7D52_23795.
4. Sulfite <=> Hydrogen sulfide. Hydrogen sulfide + 3 NADP+ + 3 H2O <=> Sulfite + 3 NADPH + 3 H+ (R00858, EC 1.8.1.2). Catalysed by sulfite reductase (NADPH) flavoprotein alpha-component: D7D52_06605. Alternatively: Hydrogen sulfide + 6 Oxidized ferredoxin + 3 H2O <=> Sulfite + 6 Reduced ferredoxin + 6 H+ (R00859, EC 1.8.7.1). Catalysed by sulfite reductase (ferredoxin): D7D52_23790.

Further reactions:
* O-Succinyl-L-homoserine + Hydrogen sulfide => Succinate + L-Homocysteine. O-Succinyl-L-homoserine + Hydrogen sulfide <=> L-Homocysteine + Succinate (R01288, EC 2.5.1.48, 2.5.1.-). Catalysed by cystathionine gamma-synthase: D7D52_01880; O-succinylhomoserine sulfhydrylase: D7D52_29065.
* Thiosulfate => Sulfite. Thiosulfate + Cyanide ion <=> Sulfite + Thiocyanate (R01931, EC 2.8.1.1). Catalysed by thiosulfate/3-mercaptopyruvate sulfurtransferase: D7D52_05085, D7D52_15225, D7D52_15440.
* L-Homoserine => O-Succinyl-L-homoserine. Succinyl-CoA + L-Homoserine <=> CoA + O-Succinyl-L-homoserine (R01777, EC 2.3.1.46). Catalysed by homoserine O-acetyltransferase/O-succinyltransferase: D7D52_15820.
* Alkanesulfonate => Sulfite. Alkanesulfonate + Reduced FMN + Oxygen <=> Aldehyde + FMN + Sulfite + H2O (R07210, EC 1.14.14.5). Catalysed by FMN reductase: D7D52_23895; alkanesulfonate monooxygenase: D7D52_14850, D7D52_30460.
* Dimethyl sulfone => Methanesulfonic acid. Dimethyl sulfone + 2 Reduced FMN + 2 Oxygen <=> Methanesulfonic acid + Formaldehyde + 2 FMN + 2 H2O (R10203, EC 1.14.14.35). Catalysed by dimethylsulfone monooxygenase: sfnG (D7D52_18080).
* Methanesulfonic acid => Sulfite. Methanesulfonic acid + Reduced FMN + Oxygen <=> FMN + Sulfite + H2O + Formaldehyde (R10206, EC 1.14.14.34, 1.14.14.5). Catalysed by FMN reductase: D7D52_23895; alkanesulfonate monooxygenase: D7D52_14850, D7D52_30460.

Other genes on the map:
* D7D52_09305: sulfate ABC transporter substrate-binding protein [K23163]
* cysT (D7D52_09300): sulfate ABC transporter permease subunit CysT [K02046]
* cysW (D7D52_09295): sulfate ABC transporter permease subunit CysW [K02047]
* D7D52_09290: sulfate ABC transporter ATP-binding protein [K02045; EC 7.3.2.3]
* D7D52_17820: glycine/betaine ABC transporter substrate-binding protein [K15551]
* D7D52_17815: ABC transporter permease subunit [K15552]
* D7D52_14845: ABC transporter substrate-binding protein [K15553]
* D7D52_14875: ABC transporter substrate-binding protein [K15553]
* D7D52_19175: ABC transporter substrate-binding protein [K15553]
* D7D52_28930: ABC transporter substrate-binding protein [K15553]
* D7D52_30465: ABC transporter substrate-binding protein [K15553]
* D7D52_14870: ABC transporter permease [K15554]
* D7D52_19180: ABC transporter permease [K15554]
* D7D52_28935: ABC transporter permease [K15554]
* D7D52_30475: ABC transporter permease [K15554]
* D7D52_14865: ABC transporter ATP-binding protein [K15555; EC 7.6.2.14]
* D7D52_17825: ABC transporter ATP-binding protein [K15555; EC 7.6.2.14]
* D7D52_19185: ABC transporter ATP-binding protein [K15555; EC 7.6.2.14]
* D7D52_28940: ABC transporter ATP-binding protein [K15555; EC 7.6.2.14]
* D7D52_30470: ABC transporter ATP-binding protein [K15555; EC 7.6.2.14]

Modules complete in this genome:
* Assimilatory sulfate reduction, sulfate => H2S (M00176)
